Organism: Micromonas pusilla CCMP1545
Source: MpusillaCyc enzyme list, placed on PMN pathways by enzyme name (computationally predicted pathway/genome database)

Reactions in order:
1. D-serine => 2-aminoprop-2-enoate + H2O
   enzyme: D-serine ammonia-lyase (pyruvate-forming), encoded by GENEMARK1.C_8_T10213
2. 2-aminoprop-2-enoate => 2-iminopropanoate (spontaneous)
3. 2-iminopropanoate + H2O => pyruvate + ammonium (EC 3.5.99.10; spontaneous)
   enzyme: 2-iminopropanoate deaminase, encoded by MICPUC2.EUGENE.0000010317, E_GW1.1.194.1

Genes (3): GENEMARK1.C_8_T10213, MICPUC2.EUGENE.0000010317, E_GW1.1.194.1

This is the pathway D-serine degradation

Identifier: PWY0-1535
Pathway class: D-Amino Acid Degradation
Part of: D-serine metabolism
Linked pathways: D-serine -> serine racemization
Evidence in the reference record: experimental
